Fatty acids biosynthesis in Methanofervidicoccus A16

Genome GCF_003351865.1 (Euryarchaeota); 2 of 15 orthologous groups present.

- AccB, Biotin carboxyl carrier protein (COG0511): CFE53_RS03695 (WP_148120535.1, 567 aa)
- PaaJ, Acetyl-CoA acetyltransferase (COG0183; EC 2.3.1.9): CFE53_RS03105 (WP_148120434.1, 393 aa)
  2 acetyl-CoA = acetoacetyl-CoA + CoA
Not found in this genome: AccA (COG0825), AccC (COG0439), AccD (COG0777), FabD (COG0331), FabH (COG0332), FabG (COG1028), FabA (COG0764), FabI (COG0623), FabB (COG0304), FadB (COG1250), CaiD (COG1024), CaiA (COG1960), AcpP (COG0236)
